Nitrogen metabolism in Theobroma cacao

Class: Energy metabolism. Proteins placed by automatic annotation (unreviewed entries).

Member: glutamate synthase (NADH) (EC 1.4.1.14). Genes: TCM_015379 (A0A061G0X2)
  2 L-glutamate + NAD(+) = L-glutamine + 2-oxoglutarate + NADH + H(+) [RHEA:13753]
Other members. Genes: TCM_024267 (A0A061EVX4)
